# Terpenoid backbone biosynthesis - Psychrobacter arcticus
KEGG pathway par00900
Organism: Psychrobacter arcticus (Prokaryotes > Bacteria > other Gammaproteobacteria > Psychrobacter)
Derived from the reference map by orthology, which does not show that the pathway is active here.
Class: Metabolism > Metabolism of terpenoids and polyketides

Terpenoids, also known as isoprenoids, are a large class of natural products consisting of isoprene (C5) units. There are two biosynthetic pathways, the mevalonate pathway and the non-mevalonate pathway or the MEP/DOXP pathway, for the terpenoid building blocks: isopentenyl diphosphate (IPP) and dimethylallyl diphosphate (DMAPP). The action of prenyltransferases then generates higher-order building blocks: geranyl diphosphate (GPP), farsenyl diphosphate (FPP), and geranylgeranyl diphosphate (GGPP), which are the precursors of monoterpenoids (C10), sesquiterpenoids (C15), and diterpenoids (C20), respectively. Condensation of these building blocks gives rise to the precursors of sterols (C30) and carotenoids (C40). The MEP/DOXP pathway is absent in higher animals and fungi, but in green plants the MEP/DOXP and mevalonate pathways co-exist in separate cellular compartments. The MEP/DOXP pathway, operating in the plastids, is responsible for the formation of essential oil monoterpenes and linalyl acetate, some sesquiterpenes, diterpenes, and carotenoids and phytol. The mevalonate pathway, operating in the cytosol, gives rise to triterpenes, sterols, and most sesquiterpenes.

C5 isoprenoid biosynthesis, non-mevalonate pathway (module M00096, partly present):
(1) D-Glyceraldehyde 3-phosphate + Pyruvate <=> 1-Deoxy-D-xylulose 5-phosphate. Pyruvate + D-Glyceraldehyde 3-phosphate <=> 1-Deoxy-D-xylulose 5-phosphate + CO2 (R05636, EC 2.2.1.7). Catalysed by 1-deoxy-D-xylulose-5-phosphate synthase: dxs (Psyc_0221).
(2) 1-Deoxy-D-xylulose 5-phosphate => 2-C-Methyl-D-erythritol 4-phosphate. 2-C-Methyl-D-erythritol 4-phosphate + NADP+ <=> 1-Deoxy-D-xylulose 5-phosphate + NADPH + H+ (R05688, EC 1.1.1.267). Catalysed by 1-deoxy-D-xylulose-5-phosphate reductoisomerase: dxr (Psyc_1531).
(3) 2-C-Methyl-D-erythritol 4-phosphate => 4-(Cytidine 5'-diphospho)-2-C-methyl-D-erythritol. 2-C-Methyl-D-erythritol 4-phosphate + CTP <=> 4-(Cytidine 5'-diphospho)-2-C-methyl-D-erythritol + Diphosphate (R05633, EC 2.7.7.60). Catalysed by 2-C-methyl-D-erythritol 4-phosphate cytidylyltransferase: Psyc_1634.
(4) 4-(Cytidine 5'-diphospho)-2-C-methyl-D-erythritol => 2-Phospho-4-(cytidine 5'-diphospho)-2-C-methyl-D-erythritol. 4-(Cytidine 5'-diphospho)-2-C-methyl-D-erythritol + ATP <=> 2-Phospho-4-(cytidine 5'-diphospho)-2-C-methyl-D-erythritol + ADP (R05634, EC 2.7.1.148). Catalysed by 4-diphosphocytidyl-2-C-methyl-D-erythritol kinase: ispE (Psyc_0173).
(5) 2-Phospho-4-(cytidine 5'-diphospho)-2-C-methyl-D-erythritol => 2-C-Methyl-D-erythritol 2,4-cyclodiphosphate. 2-Phospho-4-(cytidine 5'-diphospho)-2-C-methyl-D-erythritol <=> 2-C-Methyl-D-erythritol 2,4-cyclodiphosphate + CMP (R05637, EC 4.6.1.12). Catalysed by 2-C-methyl-D-erythritol 2,4-cyclodiphosphate synthase: ispF (Psyc_1243).
(6) 2-C-Methyl-D-erythritol 2,4-cyclodiphosphate => 1-Hydroxy-2-methyl-2-butenyl 4-diphosphate. 2-C-Methyl-D-erythritol 2,4-cyclodiphosphate + 2 Reduced ferredoxin <=> 1-Hydroxy-2-methyl-2-butenyl 4-diphosphate + H2O + 2 Oxidized ferredoxin (R08689, EC 1.17.7.1). Catalysed by (E)-4-hydroxy-3-methylbut-2-enyl-diphosphate synthase: gcpE (Psyc_0682). Alternatively: 1-Hydroxy-2-methyl-2-butenyl 4-diphosphate + H2O + Oxidized flavodoxin <=> 2-C-Methyl-D-erythritol 2,4-cyclodiphosphate + Reduced flavodoxin (R10859, EC 1.17.7.3). Catalysed by (E)-4-hydroxy-3-methylbut-2-enyl-diphosphate synthase: gcpE.
(7) 1-Hydroxy-2-methyl-2-butenyl 4-diphosphate => Isopentenyl diphosphate. 1-Hydroxy-2-methyl-2-butenyl 4-diphosphate + 2 Reduced ferredoxin + 2 H+ <=> Isopentenyl diphosphate + 2 Oxidized ferredoxin + H2O (R05884, EC 1.17.7.4). Catalysed by 4-hydroxy-3-methylbut-2-en-1-yl diphosphate reductase: lytB (Psyc_1722).
(8) Isopentenyl diphosphate <=> Dimethylallyl diphosphate. Reaction R01123. No gene is listed for this step.

C10-C20 isoprenoid biosynthesis, bacteria (module M00364, partly present):
(1) Dimethylallyl diphosphate + Isopentenyl diphosphate => Geranyl diphosphate. Dimethylallyl diphosphate + Isopentenyl diphosphate <=> Diphosphate + Geranyl diphosphate (R01658, EC 2.5.1.1). Catalysed by farnesyl diphosphate synthase: ispA (Psyc_1935).
(2) Geranyl diphosphate + Isopentenyl diphosphate => trans,trans-Farnesyl diphosphate. Geranyl diphosphate + Isopentenyl diphosphate <=> Diphosphate + trans,trans-Farnesyl diphosphate (R02003, EC 2.5.1.10). Catalysed by farnesyl diphosphate synthase: ispA.
(3) trans,trans-Farnesyl diphosphate + Isopentenyl diphosphate => Geranylgeranyl diphosphate. Reaction R02061. No gene is listed for this step.

Further reactions:
* Acetyl-CoA <=> Acetoacetyl-CoA. 2 Acetyl-CoA <=> CoA + Acetoacetyl-CoA (R00238, EC 2.3.1.9). Catalysed by acetyl-CoA C-acetyltransferase: Psyc_0252, Psyc_1310, fadA4 (Psyc_1398).
* 1-Hydroxy-2-methyl-2-butenyl 4-diphosphate => Dimethylallyl diphosphate. Dimethylallyl diphosphate + 2 Oxidized ferredoxin + H2O <=> 1-Hydroxy-2-methyl-2-butenyl 4-diphosphate + 2 Reduced ferredoxin + 2 H+ (R08210, EC 1.17.7.4). Catalysed by 4-hydroxy-3-methylbut-2-en-1-yl diphosphate reductase: lytB.
* trans,trans-Farnesyl diphosphate => di-trans,poly-cis-Undecaprenyl diphosphate. trans,trans-Farnesyl diphosphate + 8 Isopentenyl diphosphate <=> di-trans,poly-cis-Undecaprenyl diphosphate + 8 Diphosphate (R06447, EC 2.5.1.31). Catalysed by undecaprenyl diphosphate synthase: uppS (Psyc_1533).
* trans,trans-Farnesyl diphosphate => all-trans-Octaprenyl diphosphate. trans,trans-Farnesyl diphosphate + 5 Isopentenyl diphosphate <=> all-trans-Octaprenyl diphosphate + 5 Diphosphate (R09248, EC 2.5.1.90). Catalysed by octaprenyl-diphosphate synthase: ispB (Psyc_1574).

Compounds on the reference map, across all species:
Pyruvate; Acetyl-CoA; D-Glyceraldehyde 3-phosphate; Isopentenyl diphosphate; Dimethylallyl diphosphate; Acetoacetyl-CoA; Geranyl diphosphate; Geranylgeranyl diphosphate; (S)-3-Hydroxy-3-methylglutaryl-CoA; (R)-Mevalonate; trans,trans-Farnesyl diphosphate; (R)-5-Phosphomevalonate; (2E,6E)-Farnesol; (R)-5-Diphosphomevalonate; all-trans-Hexaprenyl diphosphate; cis-1,4-Polyisoprene; 2-trans,6-trans-Farnesal; all-trans-Nonaprenyl diphosphate; all-trans-Octaprenyl diphosphate; all-trans-Heptaprenyl diphosphate; Protein C-terminal S-farnesyl-L-cysteine; di-trans,poly-cis-Undecaprenyl diphosphate; Protein C-terminal S-farnesyl-L-cysteine methyl ester; Phytyl diphosphate; ditrans,polycis-Polyprenyl diphosphate; Polyprenol; 2-C-Methyl-D-erythritol 4-phosphate; 4-(Cytidine 5'-diphospho)-2-C-methyl-D-erythritol; 2-Phospho-4-(cytidine 5'-diphospho)-2-C-methyl-D-erythritol; 1-Deoxy-D-xylulose 5-phosphate; 2-C-Methyl-D-erythritol 2,4-cyclodiphosphate; 1-Hydroxy-2-methyl-2-butenyl 4-diphosphate; Isoprene; 2-cis,6-trans-Farnesyl diphosphate; all-trans-Decaprenyl diphosphate; trans,octacis-Decaprenyl diphosphate; Farnesylcysteine; 2-cis,6-cis-Farnesyl diphosphate; tritrans,heptacis-Undecaprenyl diphosphate; trans,polycis-Polyprenyl diphosphate; S-Farnesyl protein; trans,trans-Farnesyl phosphate; Isopentenyl phosphate; (R)-Mevalonate 3-phosphate; (R)-Mevalonate 3,5-bisphosphate; trans-Anhydromevalonate 5-phosphate

Related pathways:
* Glycolysis / Gluconeogenesis; Ubiquinone and other terpenoid-quinone biosynthesis; Cysteine and methionine metabolism
